Virion - Herpesvirus - Mandrillus leucophaeus (drill)
KEGG pathway mleu03266
Organism: Mandrillus leucophaeus (drill) (Eukaryotes > Animals > Mammals > Primates)
Derived from the reference map by orthology, which does not show that the pathway is active here.
Class: Genetic Information Processing > Information processing in viruses

[Genes]
- IDE (105545530): insulysin [K01408; EC 3.4.24.56]
- TNFRSF14 (105544656): tumor necrosis factor receptor superfamily member 14 isoform X1 [K05152]
- NECTIN1 (105528256): nectin-1 isoform X1 [K06081]
- ITGA5 (105548552): integrin alpha-5 [K06484]
- ITGB3 (105534546): integrin beta-3 isoform X1 [K06493]
- NECTIN2 (105535883): nectin-2 [K06531]
- IGF2R (105536571): cation-independent mannose-6-phosphate receptor [K06564]
- PILRA (105543684): paired immunoglobulin-like type 2 receptor [K15411]
- 105543748: paired immunoglobulin-like type 2 receptor [K15411]
